PELO:HBS1L and ABCE1 dissociate a ribosome on a non-stop mRNA

Organism: Canis familiaris
Source: Reactome R-CFA-9954714

Inferred computationally, by protein orthology, from the curated human pathway; names of forms and residue numbers follow that pathway's proteins.

Evidence (PubMed): 23685075, 24581494, 22358840, 21448132, 20947765, 22503425, 23031510, 25132172

Part of: Ribosome-associated quality control

Steps:

Reaction 1: ABCE1:ATP binds PELO:HBS1L-1:GTP:80S ribosome:non-stop mRNA:peptidyl-tRNA with nascent peptide and HBS1L-1:GDP is released
Inputs: ABCE1:ATP + PELO:HBS1L-1:GTP:80S ribosome:non-stop mRNA:peptidyl-tRNA with nascent peptide
Outputs: HBS1L-1:GDP + ABCE1:ATP:PELO:80S Ribosome:non-stop mRNA:peptidyl-tRNA with elongating peptide + Pi
Location: cytosol
Enzyme or catalyst: PELO:HBS1L-1:GTP:80S ribosome:non-stop mRNA:peptidyl-tRNA with nascent peptide, GTPase activity (active unit: HBS1L) (EC 3.6.5.-)
Where:
  ABCE1:ATP = complex of ABCE1, 2 ATP
  PELO:HBS1L-1:GTP:80S ribosome:non-stop mRNA:peptidyl-tRNA with nascent peptide = complex of 80S Ribosome:non-stop mRNA:peptidyl-tRNA with elongating peptide, PELO:HBS1L-1:GTP
  80S Ribosome:non-stop mRNA:peptidyl-tRNA with elongating peptide = complex of 80S ribosome, Ghost homologue of non-stop mRNA, peptidyl-tRNA with elongated peptide
  80S ribosome = complex of 40S ribosomal complex, 60S ribosomal complex
  40S ribosomal complex = complex of RPS24 (LOC100855538), RPS16, RPS3A, RPS8, RPS7, RPS15, Ghost homologue of 18S rRNA, Homologues of RPS21, RPS11, RPS25, RPS18, RPS27,RPS27L, RPS2(1-293), RPS9, RPS26, RPS12, RPS23, A0A8I3P446, RPS4X,RPS4Y1,RPS4Y2, RPS19, RPS3, RPS28, RPS14, RPS13, RPS27A(77-156) homologue A0A8I3NUE4, Homologues of RPS6, Homologues of RPS10, RPSA, RPS29, LOC106559461, A0A8I3PTD7, LOC119865194, RPS5
  Homologues of RPS21 = any of RPS21 (LOC119876172), LOC100856611
  RPS27,RPS27L = any of A0A8I3Q4U6, A0A8I3S6U7
  RPS4X,RPS4Y1,RPS4Y2 = any of A0A8I3NM91(2-263), Homologues of RPS4Y1
  Homologues of RPS4Y1 = any of LOC102154781, A0A8I3NM91(1-263), RPS4X
  Homologues of RPS6 = any of RPS6, A0A8I3PIQ0
  Homologues of RPS10 = any of A0A8I3PC62, RPS10
  60S ribosomal complex = complex of RPL34, Homologues of RPL23A, Homologues of RPL32, RPL36, RPL18A, RPL13, RPL12, Ghost homologue of RPL37A, Homologues of RPL15, RPL7A, LOC106558335, RPL28, Homologues of RPL4, RPL22,RPL22L1, RPL7, RPL13A, Homologues of RPL27A, RPL6, RPL3,RPL3L, RPLP2, RPLP0, RPL35, RPL35A, A0A8I3PFZ3, RPL8, RPL10A, RPL14, RPL27, Ghost homologue of 5S rRNA, RPL38, LOC608703, RPL39,RPL39L, A0A8I3RZN9, A0A8I3N6Y5, Ghost homologue of 5.8S rRNA, Ghost homologue of RPL41, RPL24, Ghost homologue of 28S rRNA, RPL36A,RPL36AL, RPL30, LOC119876347, RPL19, RPL23, LOC608750, RPL9, A0A8I3MYT3, RPL18, RPL10,RPL10L, RPLP1, A0A8I3N0Y6
  Homologues of RPL23A = any of A0A8I3MME4, A0A8I3PTV2, A0A8I3Q2V8, LOC106558887
  Homologues of RPL32 = any of A0A8I3N5A6, A0A8I3RZY1, RPL32
  Homologues of RPL15 = any of RPL15
  Homologues of RPL4 = any of LOC119877541, LOC100856765
  RPL22,RPL22L1 = any of RPL22, RPL22L1
  Homologues of RPL27A = any of LOC106559080(2-148), LOC119877482(2-148)
  RPL3,RPL3L = any of RPL3, RPL3L
  RPL39,RPL39L = any of A0A8I3PEN2, Homologues of RPL39L
  Homologues of RPL39L = any of LOC119870509, LOC119873878
  RPL36A,RPL36AL = any of Homologues of RPL36A, Homologues of RPL36AL
  Homologues of RPL36A = any of RPL36AL(2-106), LOC119868317(2-106), RPL36A
  Homologues of RPL36AL = any of LOC100687687, RPL36AL(1-106), LOC102157323, LOC119868317(1-106), LOC610388, LOC102155800, Rpl36a
  RPL10,RPL10L = any of RPL10, RPL10L
  PELO:HBS1L-1:GTP = complex of Ghost homologue of PELO, HBS1L-1:GTP
  HBS1L-1:GTP = complex of HBS1L, GTP
  HBS1L-1:GDP = complex of HBS1L, GDP
  ABCE1:ATP:PELO:80S Ribosome:non-stop mRNA:peptidyl-tRNA with elongating peptide = complex of 80S Ribosome:non-stop mRNA:peptidyl-tRNA with elongating peptide, Ghost homologue of PELO, ABCE1:ATP
Evidence (PubMed): 22358840, 21448132, 23031510

Members (103): A0A8I3MME4, A0A8I3MYT3, A0A8I3N0Y6, A0A8I3N5A6, A0A8I3N6Y5, A0A8I3NM91, A0A8I3NUE4, A0A8I3P446, A0A8I3PC62, A0A8I3PEN2, A0A8I3PFZ3, A0A8I3PIQ0, A0A8I3PTD7, A0A8I3PTV2, A0A8I3Q2V8, A0A8I3Q4U6, A0A8I3RZN9, A0A8I3RZY1, A0A8I3S6U7, ABCE1, HBS1L, LOC100687687, LOC100855538, LOC100856611, LOC100856765, LOC102154781, LOC102155800, LOC102157323, LOC106558335, LOC106558887, LOC106559080, LOC106559461, LOC119865194, LOC119868317, LOC119870509, LOC119873878, LOC119876172, LOC119876347, LOC119877482, LOC119877541, LOC608703, LOC608750, LOC610388, RPL10, RPL10A, RPL10L, RPL12, RPL13, RPL13A, RPL14, RPL15, RPL18, RPL18A, RPL19, RPL22, RPL22L1, RPL23, RPL24, RPL27, RPL28, RPL3, RPL30, RPL32, RPL34, RPL35, RPL35A, RPL36, RPL36AL, RPL38, RPL3L, RPL6, RPL7, RPL7A, RPL8, RPL9, RPLP0, RPLP1, RPLP2, RPS10, RPS11, RPS12, RPS13, RPS14, RPS15, RPS16, RPS18, RPS19, RPS2, RPS23, RPS25, RPS26, RPS28, RPS29, RPS3, RPS3A, RPS4X, RPS5, RPS6, RPS7, RPS8, RPS9, RPSA, Rpl36a